Organism: Cucumis sativus
Source: MapMan bin assignment (MapMan store resource 536)

Genes assigned to this bin (1):
- csav3_2g004500

MapMan bin: RNA processing > organelle machinery > pre-RNA splicing > mitochondrial RNA splicing > splicing factor (MID1)
Identifier: 16.6.1.2.16
Parent bin: RNA processing > organelle machinery > pre-RNA splicing > mitochondrial RNA splicing
